Fatty acid biosynthesis in unclassified Bacteroides (metagenomic species pangenome msp_1493)
Subsystem of Gut microbiome atlas model msp_1493, a genome-scale metabolic model of unclassified Bacteroides (metagenomic species pangenome msp_1493). It holds 40 reactions.
The model file names no subsystems; reactions are grouped by the subsystem or pathway that their identifiers have in BiGG, VMH, KEGG or MetaCyc, so a group may be only a fragment of its pathway.

- ATP + Acetyl-CoA + H2CO3 <=> ADP + Phosphate + H+ + Malonyl-CoA in the cytosol. Acetyl-CoA:carbon-dioxide ligase (ADP-forming) (EC 6.4.1.2), no gene assigned.
- Malonyl-CoA + ACP <=> CoA + Malonyl-acyl-carrierprotein- in the cytosol. malonyl-ACP:[acyl-carrier-protein] transferase (EC 2.3.1.0, 2.3.1.39, 2.3.1.85, 2.3.1.86), no gene assigned.
- H+ + Octanoyl-ACP + Malonyl-acyl-carrierprotein- => CO2 + 3-oxodecanoyl-acp + ACP in the cytosol. Octanoyl-[acyl-carrier protein]:malonyl-[acyl-carrier-protein] (EC 2.3.1.41, 2.3.1.85, 2.3.1.86, 2.3.1.179, 2.3.1.180), no gene assigned.
- NADPH + H+ + 3-oxodecanoyl-acp => NADP + (R)-3-Hydroxydecanoyl-[acyl-carrier protein] in the cytosol. (3R)-3-Hydroxydecanoyl-[acyl-carrier-protein]:NADP+ oxidoreductase (EC 1.1.1.100, 2.3.1.85, 2.3.1.86), no gene assigned.
- (R)-3-Hydroxydecanoyl-[acyl-carrier protein] <=> H2O + (2E)-Decenoyl-[acp] in the cytosol. (3R)-3-Hydroxybutanoyl-[acyl-carrier-protein] hydro-lyase (EC 2.3.1.85, 2.3.1.86, 4.2.1.58, 4.2.1.60, 4.2.1.61), no gene assigned.
- NADH + H+ + (2E)-Decenoyl-[acp] => NAD + Decanoyl-ACP in the cytosol. Decanoyl-[acyl-carrier protein]:malonyl-CoA (EC 1.3.1.9, 2.3.1.86), no gene assigned.
- H+ + Decanoyl-ACP + Malonyl-acyl-carrierprotein- => CO2 + 3-oxododecanoyl-acp + ACP in the cytosol. Decanoyl-[acyl-carrier protein]:malonyl-[acyl-carrier-protein] (EC 2.3.1.41, 2.3.1.85, 2.3.1.86, 2.3.1.179, 2.3.1.180), no gene assigned.
- NADPH + H+ + 3-oxododecanoyl-acp => NADP + D-3-Hydroxydodecanoyl-[acp] in the cytosol. (3R)-3-Hydroxydodecanoyl-[acyl-carrier-protein]:NADP+ oxidoreductase (EC 1.1.1.100, 2.3.1.85, 2.3.1.86), no gene assigned.
- D-3-Hydroxydodecanoyl-[acp] <=> H2O + (2E)-Dodecenoyl-[acp] in the cytosol. (3R)-3-Hydroxybutanoyl-[acyl-carrier-protein] hydro-lyase (EC 2.3.1.85, 2.3.1.86, 4.2.1.58, 4.2.1.60, 4.2.1.61), no gene assigned.
- NADH + H+ + (2E)-Dodecenoyl-[acp] => NAD + Dodecanoyl-ACP in the cytosol. Dodecanoyl-[acyl-carrier protein]:malonyl-CoA (EC 1.3.1.9, 2.3.1.86), no gene assigned.
- H+ + Dodecanoyl-ACP + Malonyl-acyl-carrierprotein- => CO2 + 3-oxotetradecanoyl-acp + ACP in the cytosol. dodecanoyl-[acyl-carrier-protein]:malonyl-[acyl-carrier-protein] (EC 2.3.1.41, 2.3.1.85, 2.3.1.86, 2.3.1.179, 2.3.1.180), no gene assigned.
- NADPH + H+ + 3-oxotetradecanoyl-acp => NADP + HMA in the cytosol. (3R)-3-Hydroxytetradecanoyl-[acyl-carrier-protein]:NADP+ (EC 1.1.1.100, 2.3.1.85, 2.3.1.86), no gene assigned.
- HMA <=> H2O + (2E)-Tetradecenoyl-[acp] in the cytosol. (3R)-3-Hydroxypalmitoyl-[acyl-carrier-protein] hydro-lyase (EC 2.3.1.85, 2.3.1.86, 4.2.1.61), no gene assigned.
- NADH + H+ + (2E)-Tetradecenoyl-[acp] => NAD + Myristoyl-ACP in the cytosol. Tetradecanoyl-[acyl-carrier protein]:malonyl-CoA (EC 1.3.1.9, 2.3.1.86), no gene assigned.
- H+ + Myristoyl-ACP + Malonyl-acyl-carrierprotein- => CO2 + 3-oxohexadecanoyl-acp + ACP in the cytosol. Tetradecanoyl-[acyl-carrier protein]:malonyl-[acyl-carrier-protein] (EC 2.3.1.41, 2.3.1.85, 2.3.1.86, 2.3.1.179, 2.3.1.180), no gene assigned.
- NADPH + H+ + 3-oxohexadecanoyl-acp => NADP + R-3-hydroxypalmitoyl-acyl-carrierprotein- in the cytosol. (3R)-3-Hydroxypalmitoyl-[acyl-carrier-protein]:NADP+ oxidoreductase (EC 1.1.1.100, 2.3.1.85, 2.3.1.86), no gene assigned.
- R-3-hydroxypalmitoyl-acyl-carrierprotein- <=> H2O + (2E)-Hexadecenoyl-[acp] in the cytosol. (3R)-3-Hydroxypalmitoyl-[acyl-carrier-protein] hydro-lyase (EC 2.3.1.85, 2.3.1.86, 4.2.1.61), no gene assigned.
- NADH + H+ + (2E)-Hexadecenoyl-[acp] => NAD + hexadecanoyl-acp in the cytosol. Hexadecanoyl-[acyl-carrier protein]:malonyl-CoA (EC 1.3.1.9, 2.3.1.86), no gene assigned.
- H2O + hexadecanoyl-acp => H+ + Palmitate + ACP in the cytosol. Oleoyl-[acyl-carrier-protein] hydrolase (EC 2.3.1.85, 3.1.2.14), no gene assigned.
- ATP + CoA + H+ + Palmitate => PPi + AMP + Palmitoyl-CoA in the cytosol. Palmitate:CoA ligase (AMP-forming) (EC 6.2.1.3), no gene assigned.
- H2O + Myristoyl-ACP => H+ + Myristic acid + ACP in the cytosol. fatty-acyl-ACP hydrolase (EC 3.1.2.14), no gene assigned.
- H2O + Dodecanoyl-ACP => H+ + ddca + ACP in the cytosol. Dodecanoyl-[acyl-carrier-protein] hydrolase (EC 3.1.2.21, 3.1.2.14), no gene assigned.
- H2O + Decanoyl-ACP => H+ + Decanoate + ACP in the cytosol. fatty-acyl-ACP hydrolase (EC 3.1.2.14, 3.1.2.-), no gene assigned.
- H+ + Butyryl-ACP + Malonyl-acyl-carrierprotein- => CO2 + 3-Oxohexanoyl-[acp] + ACP in the cytosol. butyryl-[acyl-carrier protein]:malonyl-[acyl-carrier-protein] (EC 2.3.1.41, 2.3.1.85, 2.3.1.86, 2.3.1.179, 2.3.1.180), no gene assigned.
- NADPH + H+ + 3-Oxohexanoyl-[acp] => NADP + D-3-Hydroxyhexanoyl-[acp] in the cytosol. (3R)-3-Hydroxyhexanoyl-[acyl-carrier-protein]:NADP+ oxidoreductase (EC 1.1.1.100, 2.3.1.85, 2.3.1.86), no gene assigned.
- D-3-Hydroxyhexanoyl-[acp] <=> H2O + (2E)-Hexenoyl-[acp] in the cytosol. (3R)-3-Hydroxybutanoyl-[acyl-carrier-protein] hydro-lyase (EC 2.3.1.85, 2.3.1.86, 4.2.1.58), no gene assigned.
- NADH + H+ + (2E)-Hexenoyl-[acp] => NAD + Hexanoyl-ACP in the cytosol. Hexanoyl-[acyl-carrier protein]:malonyl-CoA (EC 1.3.1.9, 2.3.1.86), no gene assigned.
- H+ + Hexanoyl-ACP + Malonyl-acyl-carrierprotein- => CO2 + 3-oxooctanoyl-acp + ACP in the cytosol. hexanoyl-[acyl-carrier protein]:malonyl-[acyl-carrier-protein] (EC 2.3.1.41, 2.3.1.85, 2.3.1.86, 2.3.1.179, 2.3.1.180), no gene assigned.
- NADPH + H+ + 3-oxooctanoyl-acp => NADP + (R)-3-Hydroxyoctanoyl-[acyl-carrier protein] in the cytosol. (3R)-3-Hydroxyoctanoyl-[acyl-carrier-protein]:NADP+ oxidoreductase (EC 1.1.1.100, 2.3.1.85, 2.3.1.86), no gene assigned.
- (R)-3-Hydroxyoctanoyl-[acyl-carrier protein] <=> H2O + (2E)-Octenoyl-[acp] in the cytosol. (3R)-3-Hydroxybutanoyl-[acyl-carrier-protein] hydro-lyase (EC 2.3.1.85, 2.3.1.86, 4.2.1.58, 4.2.1.59, 4.2.1.61), no gene assigned.
- NADH + H+ + (2E)-Octenoyl-[acp] => NAD + Octanoyl-ACP in the cytosol. Octanoyl-[acyl-carrier protein]:malonyl-CoA (EC 1.3.1.9, 2.3.1.86), no gene assigned.
- H2O + Octanoyl-ACP => H+ + octanoate + ACP in the cytosol. fatty-acyl-ACP hydrolase (EC 3.1.2.14, 3.1.2.-), no gene assigned.
- H+ + Malonyl-acyl-carrierprotein- + Acetyl-ACP => CO2 + Acetoacetyl-ACP + ACP in the cytosol. Acyl-[acyl-carrier-protein]:malonyl-[acyl-carrier-protein] (EC 2.3.1.41, 2.3.1.85, 2.3.1.86, 2.3.1.179, 2.3.1.180), no gene assigned.
- NADP + (R)-3-Hydroxybutanoyl-[acyl-carrier protein] <=> NADPH + H+ + Acetoacetyl-ACP in the cytosol. (3R)-3-Hydroxybutanoyl-[acyl-carrier protein]:NADP+ oxidoreductase (EC 1.1.1.100, 2.3.1.85, 2.3.1.86), no gene assigned.
- (R)-3-Hydroxybutanoyl-[acyl-carrier protein] <=> H2O + But-2-enoyl-[acyl-carrier protein] in the cytosol. (3R)-3-Hydroxybutanoyl-[acyl-carrier-protein] hydro-lyase (EC 4.2.1.58), no gene assigned.
- NADH + H+ + But-2-enoyl-[acyl-carrier protein] => NAD + Butyryl-ACP in the cytosol. Butyryl-[acyl-carrier protein]:malonyl-CoA (EC 1.3.1.9, 2.3.1.86), no gene assigned.
- H2O + Octadecenoyl-ACP => H+ + Oleate + ACP in the cytosol. Oleoyl-[acyl-carrier-protein] hydrolase (EC 3.1.2.14), no gene assigned.
- NADPH + H+ + 3-Oxostearoyl-[acp] => NADP + 3-Hydroxystearoyl-[acp] in the cytosol. 3oxoacyl-acp reductase (c18:0) (EC 1.1.1.100), no gene assigned.
- NADH + H+ + (2E)-Octadecenoyl-[acp] => NAD + Stearoyl-[acyl-carrier protein] in the cytosol. rxn07579 (EC 1.3.1.-), no gene assigned.
- H2O + Octadecanoyl-ACP => H+ + ocdca + ACP in the cytosol. fatty-acyl-ACP hydrolase (EC 3.1.2.14), no gene assigned.